Organism: Brassica oleracea var. oleracea
Source: Boleracea_oleraceaCyc enzyme list, placed on PMN pathways by enzyme name (computationally predicted pathway/genome database)

Reactions in order:
1. prenyl diphosphate <=> 3-methylbut-3-en-1-yl diphosphate (EC 5.3.3.2)
   enzyme: isopentenyl-diphosphate Delta-isomerase, encoded by Bo6g080820, Bo3g055830, Bo3g012030, Bo1g155140, Bo6g124070, Bo2g075270, Bo5g151500
2. prenyl diphosphate + 3-methylbut-3-en-1-yl diphosphate => geranyl diphosphate + diphosphate (EC 2.5.1.1)
   enzyme: geranyl diphosphate synthase, encoded by Bo3g066240, Bo2g133650, Bo1g005380, Bo4g039460, Bo3g153840, Bo7g009830, Bo5g110010, Bo3g074720, Bo4g182780, Bo5g129100, Bo5g109990, Bo3g153850, Bo4g182770, Bo7g077910, Bo8g100250, Bo9g025810, Bo01246s020, Bo4g153980, Bo3g027790
3. geranyl diphosphate + 3-methylbut-3-en-1-yl diphosphate => (2E,6E)-farnesyl diphosphate + diphosphate (EC 2.5.1.10)
   enzyme: farnesyl diphosphate synthase, encoded by Bo3g066240, Bo2g133650, Bo1g005380, Bo3g153840, Bo7g009830, Bo5g110010, Bo3g074720, Bo5g129100, Bo5g109990, Bo3g153850, Bo7g077910, Bo8g100250, Bo9g025810, Bo01246s020, Bo4g153980
   follows step 1
4. (2E,6E)-farnesyl diphosphate + 3-methylbut-3-en-1-yl diphosphate => geranylgeranyl diphosphate + diphosphate (EC 2.5.1.29)
   enzyme: geranylgeranyl diphosphate synthase, encoded by Bo3g066240, Bo1g005380, Bo5g022380, Bo3g153840, Bo7g009830, Bo5g110010, Bo3g074720, Bo6g122080, Bo5g129100, Bo5g109990, Bo3g153850, Bo8g100250, Bo9g025810, Bo1g001090, Bo01246s020, Bo5g023410, Bo4g153980, Bo8g105170
5. H+ + pyruvate + D-glyceraldehyde 3-phosphate => 1-deoxy-D-xylulose 5-phosphate + CO2 (EC 2.2.1.7)
   enzyme: 1-deoxy-D-xylulose-5-phosphate synthase, encoded by Bo1g056630, Bo7g103850, Bo9g171330, Bo3g078640
6. 1-deoxy-D-xylulose 5-phosphate + NADPH + H+ => 2-C-methyl-D-erythritol 4-phosphate + NADP+ (EC 1.1.1.267)
   enzyme: 1-deoxy-D-xylulose 5-phosphate reductoisomerase, encoded by Bo3g107120, Bo9g015200
7. H+ + 2-C-methyl-D-erythritol 4-phosphate + CTP => 4-(cytidine 5'-diphospho)-2-C-methyl-D-erythritol + diphosphate (EC 2.7.7.60)
   enzyme: 2-C-methyl-D-erythritol 4-phosphate cytidylyltransferase, encoded by Bo2g136340
8. 4-(cytidine 5'-diphospho)-2-C-methyl-D-erythritol + ATP => H+ + 2-phospho-4-(cytidine 5'-diphospho)-2-C-methyl-D-erythritol + ADP (EC 2.7.1.148)
   enzyme: 4-(cytidine 5'-diphospho)-2-C-methyl-D-erythritol kinase, encoded by Bo4g076910
9. 2-phospho-4-(cytidine 5'-diphospho)-2-C-methyl-D-erythritol => 2-C-methyl-D-erythritol-2,4-cyclodiphosphate + CMP (EC 4.6.1.12)
   enzyme: 2-C-methyl-D-erythritol 2,4-cyclodiphosphate synthase, encoded by Bo4g096910, Bo9g030600, Bo9g033940
10. 2-C-methyl-D-erythritol-2,4-cyclodiphosphate + a reduced flavodoxin => (E)-4-hydroxy-3-methylbut-2-en-1-yl diphosphate + an oxidized flavodoxin + H2O + H+ (EC 1.17.7.3)
   no enzyme is linked to this step in the database
11. (E)-4-hydroxy-3-methylbut-2-en-1-yl diphosphate + 2 reduced ferredoxin [iron-sulfur] cluster + 2 H+ => 3-methylbut-3-en-1-yl diphosphate + 2 oxidized ferredoxin [iron-sulfur] cluster + H2O (EC 1.17.7.4)
   enzyme: isopentenyl-diphosphate:NAD(P)+ oxidoreductase, encoded by Bo1g007380, Bo3g168940
12. (E)-4-hydroxy-3-methylbut-2-en-1-yl diphosphate + 2 reduced ferredoxin [iron-sulfur] cluster + 2 H+ => prenyl diphosphate + 2 oxidized ferredoxin [iron-sulfur] cluster + H2O (EC 1.17.7.4)
   enzyme: dimethylallyl-diphosphate:NAD(P)+ oxidoreductase, encoded by Bo1g007380, Bo3g168940
   follows step 10

Genes (44): Bo6g080820, Bo3g055830, Bo3g012030, Bo1g155140, Bo6g124070, Bo2g075270, Bo5g151500, Bo3g066240, Bo2g133650, Bo1g005380, Bo4g039460, Bo3g153840, Bo7g009830, Bo5g110010, Bo3g074720, Bo4g182780, Bo5g129100, Bo5g109990, Bo3g153850, Bo4g182770, Bo7g077910, Bo8g100250, Bo9g025810, Bo01246s020, Bo4g153980, Bo3g027790, Bo5g022380, Bo6g122080, Bo1g001090, Bo5g023410, Bo8g105170, Bo1g056630, Bo7g103850, Bo9g171330, Bo3g078640, Bo3g107120, Bo9g015200, Bo2g136340, Bo4g076910, Bo4g096910, Bo9g030600, Bo9g033940, Bo1g007380, Bo3g168940

Pathway name: superpathway of geranylgeranyl diphosphate biosynthesis II (via MEP)

Identifier: PWY-5121
Synonyms: GGPP biosynthesis II (plastidic)
Pathway class: Diterpenoid Biosynthesis; Geranylgeranyl Diphosphate Biosynthesis
Sub-pathways: geranylgeranyl diphosphate biosynthesis; trans, trans-farnesyl diphosphate biosynthesis; methylerythritol phosphate pathway I
Evidence in the reference record: computational

Summary (from the reference record of this pathway):
Geranylgeranyl diphosphate (also known as geranylgeranyl pyrophosphate, or GGPP) is a crucial compound involved in the biosynthesis of a number of classes of metabolites and geranylgeranyl diphosphate is also used in posttranslational modifications of proteins (geranylgeranylation) which is important for membrane adhesion as well as the function of some proteins [PMID 11500541, 16183844]. In Arabidopsis, GGPP can be made in the cytosol, via mevalonate (shown in superpathway of geranylgeranyldiphosphate biosynthesis I (via mevalonate)) or in the plastid, via MEP, (depicted in this pathway). The GGPP made in these different locations has different fates. In plants, cytosolic GGPP is mainly used in the geranylgeranylation of proteins [PMID 12427975]. The GGPP synthesized in the plastids is an intermediate in the biosynthesis of essentail compounds such as chlorophylls, carotenoids, tocopherols, plastoquinones, and gibberellins [PMID 12427975], as well as a variety of secondary metabolites. GGPP may be synthesized from (2E,6E)-farnesyl diphosphate either by dedicated enzymes, such as the farnesyltranstransferase of Saccharomyces cerevisiae S288C, or by the action of polyprenyl transferases such as the solanesyl diphosphate synthase from Rhodobacter capsulatus or octaprenyl diphosphate synthase from Escherichia coli K12. It should be noted that the building blocks for (2E,6E)-farnesyl diphosphate are synthesized in different organisms by different pathways. While most eukaryotes and some bacteria use the mevalonate pathway I, most bacteria, as well as green algae utilize the methylerythritol phosphate pathway I (as described in the two superpathways superpathway of geranylgeranyldiphosphate biosynthesis I (via mevalonate) and superpathway of geranylgeranyl diphosphate biosynthesis II (via MEP)).
